AGORA2 Leptotrichia hongkongensis JMUB5056: Vitamin B2 metabolism
Organism: Leptotrichia hongkongensis JMUB5056
12 reactions and 9 genes.
Reactions are grouped by the subsystem they have in other AGORA2 strains.

1. 3,4-Dihydroxy-2-butanone-4-phosphate synthase, EC 4.1.99.12
   D-ribulose 5-phosphate(2-) -> 3,4-dihydroxy-2-butanone 4-phosphate + Formate + H+  (cytoplasm)
   Genes: Leptotrichia_hongkongensis_JMUB5056__.RAST.CDS.699 and Leptotrichia_hongkongensis_JMUB5056__.RAST.CDS.699

2. riboflavin synthase, EC 2.5.1.9
   4-(1-D-Ribitylamino)-5-aminouracil + 3,4-dihydroxy-2-butanone 4-phosphate -> 6,7-Dimethyl-8-(1-D-ribityl)lumazine + 2 H2O + phosphate  (cytoplasm)
   Genes: Leptotrichia_hongkongensis_JMUB5056__.RAST.CDS.702

3. riboflavin synthase, EC 2.5.1.9
   2 6,7-Dimethyl-8-(1-D-ribityl)lumazine -> 4-(1-D-Ribitylamino)-5-aminouracil + Riboflavin  (cytoplasm)
   Genes: Leptotrichia_hongkongensis_JMUB5056__.RAST.CDS.700

4. Riboflavin Kinase, EC 2.7.1.26
   ATP + Riboflavin -> ADP + FMN + H+  (cytoplasm)
   Genes: Leptotrichia_hongkongensis_JMUB5056__.RAST.CDS.1142 and Leptotrichia_hongkongensis_JMUB5056__.RAST.CDS.1142

5. FMN Adenylyltransferase, EC 2.7.7.2
   ATP + FMN + H+ -> FAD + Diphosphate  (cytoplasm)
   Genes: Leptotrichia_hongkongensis_JMUB5056__.RAST.CDS.1142 and Leptotrichia_hongkongensis_JMUB5056__.RAST.CDS.1142

6. Ferroxidase, EC 1.16.3.1
   4 Fe2+ + 4 H+ + O2 -> 4 Fe3+ + 2 H2O  (cytoplasm)
   Genes: Leptotrichia_hongkongensis_JMUB5056__.RAST.CDS.1572

7. GTP cyclohydrolase II, EC 3.5.4.25
   GTP + 3 H2O -> 2,5-Diamino-6-hydroxy-4-(5-phosphoribosylamino)-pyrimidine + Formate + 2 H+ + Diphosphate  (cytoplasm)
   Genes: Leptotrichia_hongkongensis_JMUB5056__.RAST.CDS.699

8. diaminohydroxyphosphoribosylaminopyrimidine deaminase, EC 3.5.4.26
   2,5-Diamino-6-hydroxy-4-(5-phosphoribosylamino)-pyrimidine + H2O + H+ -> 5-Amino-6-(5-phosphoribosylamino)uracil + Ammonium  (cytoplasm)
   Genes: Leptotrichia_hongkongensis_JMUB5056__.RAST.CDS.701 and Leptotrichia_hongkongensis_JMUB5056__.RAST.CDS.701

9. 5-amino-6-(5-phosphoribosylamino)uracil reductase, EC 1.1.1.193
   5-Amino-6-(5-phosphoribosylamino)uracil + H+ + NADPH -> 5-Amino-6-(5-phosphoribitylamino)uracil + NADP+  (cytoplasm)
   Genes: Leptotrichia_hongkongensis_JMUB5056__.RAST.CDS.701

10. pyrimidine phosphatase, EC 3.1.3.-
   5-Amino-6-(5-phosphoribitylamino)uracil + H2O -> 4-(1-D-Ribitylamino)-5-aminouracil + phosphate  (cytoplasm)

11. GTP diphosphokinase, EC 2.7.6.5
   ATP + GTP -> AMP + Guanosine 3-diphosphate 5-triphosphate + H+  (cytoplasm)
   Genes: Leptotrichia_hongkongensis_JMUB5056__.RAST.CDS.1882

12. 5-Nucleotidase (dTMP), EC 3.1.3.35, 3.1.3.5, 3.1.3.89
   H2O + NMN -> phosphate + N-Ribosylnicotinamide  (cytoplasm)
   Genes: Leptotrichia_hongkongensis_JMUB5056__.RAST.CDS.1984 or Leptotrichia_hongkongensis_JMUB5056__.RAST.CDS.1986

Genes: Leptotrichia_hongkongensis_JMUB5056__.RAST.CDS.701, Leptotrichia_hongkongensis_JMUB5056__.RAST.CDS.699, Leptotrichia_hongkongensis_JMUB5056__.RAST.CDS.1572, Leptotrichia_hongkongensis_JMUB5056__.RAST.CDS.1142, Leptotrichia_hongkongensis_JMUB5056__.RAST.CDS.1882, Leptotrichia_hongkongensis_JMUB5056__.RAST.CDS.1984, Leptotrichia_hongkongensis_JMUB5056__.RAST.CDS.1986, Leptotrichia_hongkongensis_JMUB5056__.RAST.CDS.702, Leptotrichia_hongkongensis_JMUB5056__.RAST.CDS.700